MapMan bin: Protein biosynthesis > ribosome biogenesis > small ribosomal subunit (SSU) > SSU processome > pre-40S ribosomal subunit nuclear assembly > UtpB module > assembly factor (TOZ)
Species: Schrenkiella parvula
Database: MapMan bin assignment (PLAZA 5.0)
Identifier: 17.1.3.2.1.3.4
Parent bin: Protein biosynthesis > ribosome biogenesis > small ribosomal subunit (SSU) > SSU processome > pre-40S ribosomal subunit nuclear assembly > UtpB module

Genes assigned to this bin (1):
- Sp6g27370
